Pathway: Nucleotide excision repair - Mesoplasma coleopterae
KEGG pathway mcol03420
Organism: Mesoplasma coleopterae (Prokaryotes > Bacteria > Mycoplasmatota > Mesoplasma)
Projected from a reference pathway through KEGG orthologs, so not all of it need apply to this organism.
Only part of this genome's gene assignments is listed here.
Class: Genetic Information Processing > Replication and repair

Genes
- ligA (MCOLE_v1c01730): DNA ligase (NAD+) [K01972; EC 6.5.1.2]
- polA (MCOLE_v1c06080): DNA polymerase I [K02335; EC 2.7.7.7]
- pcrA (MCOLE_v1c05940): ATP-dependent DNA helicase UvrD/PcrA/SRS2 [K03657; EC 5.6.2.4]
- uvrA (MCOLE_v1c00700): excinuclease ABC subunit A [K03701]
- uvrB (MCOLE_v1c00690): excinuclease ABC subunit B [K03702]
- uvrC (MCOLE_v1c01150): excinuclease ABC subunit C [K03703]
